Organism: Lolium perenne
Source: MapMan bin assignment (PLAZA 5.0)

Genes assigned to this bin (1):
- V3.Lp_chr3_0G10360

MapMan bin: Amino acid metabolism > degradation > branched-chain amino acid > leucine > hydroxymethylglutaryl-CoA lyase
Identifier: 4.2.7.5.2
Parent bin: Amino acid metabolism > degradation > branched-chain amino acid > leucine
